EMBL GEMs Jannaschia helgolandensis DSM 14858: Murein Biosynthesis
Organism: Jannaschia helgolandensis DSM 14858
11 reactions and 8 genes.
The model file names no subsystems; reactions are grouped by the subsystem or pathway that their identifiers have in BiGG, VMH, KEGG or MetaCyc, so a group may be only a fragment of its pathway.

- H2O + Two linked disacharide pentapeptide and tripeptide murein units (uncrosslinked, middle of chain) => D-Alanine + Two linked disacharide tetrapeptide and tripeptide murein units (uncrosslinked, middle of chain) in the periplasm. Murein D,D-carboxypeptidase (murein5p3p) (periplasm) (EC 3.4.16.4), encoded by dacB or WP_092761016.1 or BMY38_RS11080.
- 2 Undecaprenyl-diphospho-N-acetylmuramoyl-(N-acetylglucosamine)-L-ala-D-glu-meso-2,6-diaminopimeloyl-D-ala-D-ala [cytosol] => 2 H+ [cytosol] + 2 Undecaprenyl diphosphate [cytosol] + Two linked disacharide pentapeptide murein units (uncrosslinked, middle of chain) [periplasm]. Murein polymerizing transglycosylase, encoded by BMY38_RS01110 or BMY38_RS09155 or BMY38_RS09865.
- Two linked disacharide pentapeptide murein units (uncrosslinked, middle of chain) => D-Alanine + Two disacharide linked murein units, pentapeptide crosslinked tetrapeptide (A2pm->D-ala) (middle of chain) in the periplasm. Murein crosslinking transpeptidase 1A:(A2pm->D-ala) (periplasm), encoded by BMY38_RS01110 or BMY38_RS09155 or mrdA.
- H2O + Two disacharide linked murein units, pentapeptide crosslinked tetrapeptide (A2pm->D-ala) (middle of chain) => D-Alanine + Two disacharide linked murein units, tetrapeptide corsslinked tetrapeptide (A2pm->D-ala) (middle of chain) in the periplasm. Murein D,D-carboxypeptidase (murein5px4p) (periplasm) (EC 3.4.16.4), encoded by dacB or WP_092761016.1 or BMY38_RS11080.
- Two linked disacharide pentapeptide murein units (uncrosslinked, middle of chain) => D-Alanyl-D-alanine + Two disacharide linked murein units, pentapeptide corsslinked tripeptide (A2pm->A2pm) (middle of chain) in the periplasm. Murein crosslinking transpeptidase 1B:(A2pm->A2pm) (periplasm), encoded by BMY38_RS01110 or mrdA.
- H2O + Two disacharide linked murein units, pentapeptide corsslinked tripeptide (A2pm->A2pm) (middle of chain) => D-Alanyl-D-alanine + Two disacharide linked murein units, tripeptide crosslinked tripeptide (A2pm->A2pm) (middle of chain) in the periplasm. Murein L,D-carboxypeptidase (murein5px3p) (periplasm) (EC 3.4.17.13), no gene assigned.
- H2O + Two linked disacharide pentapeptide murein units (uncrosslinked, middle of chain) => D-Alanine + Two linked disacharide pentapeptide and tetrapeptide murein units (uncrosslinked, middle of chain) in the periplasm. Murein D,D-carboxypeptidase (murein5p5p) (periplasm) (EC 3.4.16.4), encoded by dacB or WP_092761016.1 or BMY38_RS11080.
- H2O + Two linked disacharide pentapeptide and tetrapeptide murein units (uncrosslinked, middle of chain) => D-Alanine + Two linked disacharide tetrapeptide murein units (uncrosslinked, middle of chain) in the periplasm. Murein D,D-carboxypeptidase (murein5p4p) (periplasm) (EC 3.4.16.4), encoded by dacB or WP_092761016.1 or BMY38_RS11080.
- Undecaprenyl-diphospho-N-acetylmuramoyl-(N-acetylglucosamine)-L-ala-D-glu-meso-2,6-diaminopimeloyl-D-ala-D-ala [cytosol] + Two linked disacharide pentapeptide murein units (uncrosslinked, middle of chain) [periplasm] => H+ [cytosol] + Undecaprenyl diphosphate [cytosol] + Three linked disacharide pentapeptide murein units (uncrosslinked, middle of chain) [periplasm]. Murein polymerizing transglycosylase 2 (three linked units), encoded by BMY38_RS01110 or mtgA.
- Three linked disacharide pentapeptide murein units (uncrosslinked, middle of chain) => 2 D-Alanine + Three disacharide linked murein units (pentapeptide crosslinked tetrapeptide (A2pm->D-ala) tetrapeptide corsslinked tetrapeptide (A2pm->D-ala)) (middle of chain) in the periplasm. Murein crosslinking transpeptidase 1A:(A2pm->D-ala) (periplasm), encoded by BMY38_RS01110 or BMY38_RS09155 or mrdA.
- H2O + Three disacharide linked murein units (pentapeptide crosslinked tetrapeptide (A2pm->D-ala) tetrapeptide corsslinked tetrapeptide (A2pm->D-ala)) (middle of chain) => D-Alanine + Three disacharide linked murein units (tetrapeptide crosslinked tetrapeptide (A2pm->D-ala) & tetrapeptide corsslinked tetrapeptide (A2pm->D-ala)) (middle of chain) in the periplasm. Murein D,D-carboxypeptidase (murein5px4px4p) (periplasm) (EC 3.4.16.4), encoded by dacB or WP_092761016.1 or BMY38_RS11080.

Genes: BMY38_RS01110, BMY38_RS09155, mrdA, dacB, WP_092761016.1, BMY38_RS11080, BMY38_RS09865, mtgA